Glycolysis / Gluconeogenesis - Robertmurraya phoenicis
KEGG pathway rpho00010
Organism: Robertmurraya phoenicis (Prokaryotes > Bacteria > Bacilli > Robertmurraya)
Genes are placed on KEGG's reference pathway by orthology. The organism may not use every step.
Only part of this genome's gene assignments is listed here.
Class: Metabolism > Carbohydrate metabolism

Glycolysis is the process of converting glucose into pyruvate and generating small amounts of ATP (energy) and NADH (reducing power). It is a central pathway that produces important precursor metabolites: six-carbon compounds of glucose-6P and fructose-6P and three-carbon compounds of glycerone-P, glyceraldehyde-3P, glycerate-3P, phosphoenolpyruvate, and pyruvate. Acetyl-CoA, another important precursor metabolite, is produced by oxidative decarboxylation of pyruvate. When the enzyme genes of this pathway are examined in completely sequenced genomes, the reaction steps of three-carbon compounds from glycerone-P to pyruvate form a conserved core module, which is found in almost all organisms and which sometimes contains operon structures in bacterial genomes. Gluconeogenesis is a synthesis pathway of glucose from noncarbohydrate precursors. It is essentially a reversal of glycolysis with minor variations of alternative paths.

Reactions:
* Glycerone phosphate <=> D-Glyceraldehyde 3-phosphate. D-Glyceraldehyde 3-phosphate <=> Glycerone phosphate (R01015, EC 5.3.1.1). Catalysed by triosephosphate isomerase (TIM): tpiA (AA0X71_03370).
* D-Glyceraldehyde 3-phosphate <=> 3-Phospho-D-glyceroyl phosphate. D-Glyceraldehyde 3-phosphate + Orthophosphate + NAD+ <=> 3-Phospho-D-glyceroyl phosphate + NADH + H+ (R01061, EC 1.2.1.12). Catalysed by glyceraldehyde 3-phosphate dehydrogenase (phosphorylating): gap (AA0X71_03360).
* Phosphoenolpyruvate => Pyruvate. ATP + Pyruvate <=> ADP + Phosphoenolpyruvate (R00200, EC 2.7.1.40). Catalysed by pyruvate kinase: pyk (AA0X71_06525).
* D-Fructose 1,6-bisphosphate => D-Fructose 6-phosphate. D-Fructose 1,6-bisphosphate + H2O <=> D-Fructose 6-phosphate + Orthophosphate (R00762, EC 3.1.3.11). Catalysed by fructose-1,6-bisphosphatase II: glpX (AA0X71_01680), glpX (AA0X71_05035).
* Enzyme N6-(dihydrolipoyl)lysine <=> Enzyme N6-(lipoyl)lysine. Enzyme N6-(dihydrolipoyl)lysine + NAD+ <=> Enzyme N6-(lipoyl)lysine + NADH + H+ (R07618, EC 1.8.1.4). Catalysed by dihydrolipoyl dehydrogenase: lpdA (AA0X71_08515), lpdA (AA0X71_15200).
* D-Glucose => alpha-D-Glucose 6-phosphate. Protein N(pi)-phospho-L-histidine + D-Glucose <=> Protein histidine + alpha-D-Glucose 6-phosphate (R02738, EC 2.7.1.199). Catalysed by glucose PTS system EIICBA or EIICB component: ptsG (AA0X71_21505).
